Amino sugar and nucleotide sugar metabolism - Bacillus nitratireducens
KEGG pathway bnt00520
Organism: Bacillus nitratireducens (Prokaryotes > Bacteria > Bacilli > Bacillus)
Derived from the reference map by orthology, which does not show that the pathway is active here.
Class: Metabolism > Glycan biosynthesis and metabolism

UDP-MurNAc biosynthesis, Fru-6P => UDP-MurNAc (module M00995, complete in this genome)
1. D-Fructose 6-phosphate => D-Glucosamine 6-phosphate. L-Glutamine + D-Fructose 6-phosphate <=> L-Glutamate + D-Glucosamine 6-phosphate (R00768, EC 2.6.1.16). Catalysed by glutamine---fructose-6-phosphate transaminase (isomerizing): glmS (GSN03_00905).
2. D-Glucosamine 6-phosphate <=> alpha-D-Glucosamine 1-phosphate. alpha-D-Glucosamine 1-phosphate <=> D-Glucosamine 6-phosphate (R02060, EC 5.4.2.10). Catalysed by phosphoglucosamine mutase: glmM (GSN03_00900).
3. alpha-D-Glucosamine 1-phosphate => N-Acetyl-alpha-D-glucosamine 1-phosphate. Acetyl-CoA + alpha-D-Glucosamine 1-phosphate <=> CoA + N-Acetyl-alpha-D-glucosamine 1-phosphate (R05332, EC 2.3.1.157). Catalysed by bifunctional UDP-N-acetylglucosamine pyrophosphorylase / glucosamine-1-phosphate N-acetyltransferase: glmU (GSN03_00280).
4. N-Acetyl-alpha-D-glucosamine 1-phosphate => UDP-N-acetyl-alpha-D-glucosamine. UTP + N-Acetyl-alpha-D-glucosamine 1-phosphate <=> Diphosphate + UDP-N-acetyl-alpha-D-glucosamine (R00416, EC 2.7.7.23). Catalysed by bifunctional UDP-N-acetylglucosamine pyrophosphorylase / glucosamine-1-phosphate N-acetyltransferase: glmU.
5. UDP-N-acetyl-alpha-D-glucosamine => UDP-N-acetyl-3-(1-carboxyvinyl)-D-glucosamine. Phosphoenolpyruvate + UDP-N-acetyl-alpha-D-glucosamine <=> UDP-N-acetyl-3-(1-carboxyvinyl)-D-glucosamine + Orthophosphate (R00660, EC 2.5.1.7). Catalysed by UDP-N-acetylglucosamine 1-carboxyvinyltransferase: murA (GSN03_25335), murA (GSN03_25570).
6. UDP-N-acetyl-3-(1-carboxyvinyl)-D-glucosamine => UDP-N-acetylmuramate. UDP-N-acetylmuramate + NAD+ <=> UDP-N-acetyl-3-(1-carboxyvinyl)-D-glucosamine + NADH + H+ (R03191, EC 1.3.1.98). Catalysed by UDP-N-acetylmuramate dehydrogenase: murB (GSN03_18480), GSN03_24230. Alternatively: UDP-N-acetylmuramate + NADP+ <=> UDP-N-acetyl-3-(1-carboxyvinyl)-D-glucosamine + NADPH + H+ (R03192, EC 1.3.1.98). Catalysed by UDP-N-acetylmuramate dehydrogenase: murB, GSN03_24230.

UDP-Glc biosynthesis, Glc => UDP-Glc (module M00549, complete in this genome)
1. alpha-D-Glucose => alpha-D-Glucose 6-phosphate. ATP + alpha-D-Glucose <=> ADP + alpha-D-Glucose 6-phosphate (R01786, EC 2.7.1.2). Catalysed by glucokinase: glcK (GSN03_20295).
2. alpha-D-Glucose 6-phosphate <=> D-Glucose 1-phosphate. D-Glucose 1-phosphate <=> alpha-D-Glucose 6-phosphate (R00959, EC 5.4.2.2). Catalysed by phosphoglucomutase: GSN03_23505.
3. D-Glucose 1-phosphate <=> UDP-glucose. UTP + D-Glucose 1-phosphate <=> Diphosphate + UDP-glucose (R00289, EC 2.7.7.9). Catalysed by UTP--glucose-1-phosphate uridylyltransferase: galU (GSN03_23500), galU (GSN03_25110).

UDP-GlcA/GalA biosynthesis, UDP-Glc => UDP-GlcA => UDP-GalA (module M00999, complete in this genome)
1. UDP-glucose => UDP-glucuronate. UDP-glucose + H2O + 2 NAD+ <=> UDP-glucuronate + 2 NADH + 2 H+ (R00286, EC 1.1.1.22). Catalysed by UDPglucose 6-dehydrogenase: GSN03_24715, GSN03_25050.
2. UDP-glucuronate <=> UDP-D-galacturonate (R01385, EC 5.1.3.6). Catalysed by UDP-glucuronate 4-epimerase: GSN03_25045, GSN03_27595.

GDP-Man biosynthesis, Man => GDP-Man (module M01015, partly present)
1. D-Mannose => D-Mannose 6-phosphate. Reaction R01326. No gene is listed for this step.
2. D-Mannose 6-phosphate <=> D-Mannose 1-phosphate (R01818, EC 5.4.2.8). Catalysed by mannose-1-phosphate guanylyltransferase / phosphomannomutase: GSN03_20315.
3. D-Mannose 1-phosphate <=> GDP-mannose. GTP + D-Mannose 1-phosphate <=> Diphosphate + GDP-mannose (R00885, EC 2.7.7.13). Catalysed by mannose-1-phosphate guanylyltransferase / phosphomannomutase: GSN03_20315.

Further reactions
  1,6-Anhydro-N-acetyl-beta-muramate => N-Acetylmuramic acid 6-phosphate. ATP + 1,6-Anhydro-N-acetyl-beta-muramate + H2O <=> ADP + N-Acetylmuramic acid 6-phosphate (R12755, EC 2.7.1.170). Catalysed by anhydro-N-acetylmuramic acid kinase: GSN03_12035.
  UDP-glucose <=> UDP-alpha-D-galactose (R00291, EC 5.1.3.2). Catalysed by UDP-glucose 4-epimerase: galE (GSN03_25035), galE (GSN03_26095).
  D-Glucosamine 6-phosphate => D-Fructose 6-phosphate. D-Glucosamine 6-phosphate + H2O <=> D-Fructose 6-phosphate + Ammonia (R00765, EC 3.5.99.6). Catalysed by glucosamine-6-phosphate deaminase: nagB (GSN03_19215).
  UDP-N-acetyl-alpha-D-glucosamine <=> UDP-N-acetyl-D-mannosamine (R00420, EC 5.1.3.14). Catalysed by UDP-N-acetylglucosamine 2-epimerase (non-hydrolysing): GSN03_24710.
  N-Acetyl-D-glucosamine 6-phosphate => D-Glucosamine 6-phosphate. N-Acetyl-D-glucosamine 6-phosphate + H2O <=> D-Glucosamine 6-phosphate + Acetate (R02059, EC 3.5.1.25). Catalysed by N-acetylglucosamine-6-phosphate deacetylase: nagA (GSN03_19220).
  N-Acetyl-D-glucosamine => N-Acetyl-D-glucosamine 6-phosphate. Protein N(pi)-phospho-L-histidine + N-Acetyl-D-glucosamine <=> Protein histidine + N-Acetyl-D-glucosamine 6-phosphate (R05199, EC 2.7.1.193). Catalysed by sugar PTS system EIIA component: GSN03_25500; N-acetylglucosamine PTS system EIICBA or EIICB component: GSN03_02640.
  N-Acetylmuramic acid 6-phosphate <=> N-Acetyl-D-glucosamine 6-phosphate. (R)-Lactate + N-Acetyl-D-glucosamine 6-phosphate <=> N-Acetylmuramic acid 6-phosphate + H2O (R08555, EC 4.2.1.126). Catalysed by N-acetylmuramic acid 6-phosphate etherase: murQ (GSN03_04585).
  N-Acetylmuramate => N-Acetylmuramic acid 6-phosphate. N-Acetylmuramate + Protein N(pi)-phospho-L-histidine <=> N-Acetylmuramic acid 6-phosphate + Protein histidine (R08559, EC 2.7.1.192). Catalysed by sugar PTS system EIIA component: GSN03_25500.
  alpha-D-Glucose 6-phosphate <=> beta-D-Fructose 6-phosphate (R02740, EC 5.3.1.9). Catalysed by glucose-6-phosphate isomerase: GSN03_23405.
  alpha-D-Glucose 6-phosphate <=> D-Fructose 6-phosphate (R13199, EC 5.3.1.9). Catalysed by glucose-6-phosphate isomerase: GSN03_23405.
  D-Glucose 1-phosphate <=> ADP-glucose. ATP + D-Glucose 1-phosphate <=> Diphosphate + ADP-glucose (R00948, EC 2.7.7.27). Catalysed by glucose-1-phosphate adenylyltransferase: glgD (GSN03_23225), glgC (GSN03_23230).
  D-Glucose 1-phosphate => dTDP-glucose. dTTP + D-Glucose 1-phosphate <=> Diphosphate + dTDP-glucose (R02328, EC 2.7.7.24). Catalysed by glucose-1-phosphate thymidylyltransferase: GSN03_06190.
  D-Glucose => alpha-D-Glucose 6-phosphate. Protein N(pi)-phospho-L-histidine + D-Glucose <=> Protein histidine + alpha-D-Glucose 6-phosphate (R02738, EC 2.7.1.199). Catalysed by sugar PTS system EIIA component: GSN03_25500; glucose PTS system EIICBA or EIICB component: ptsG (GSN03_19195).

Modules complete in this genome
  UDP-Glc biosynthesis, Glc => UDP-Glc (M00549)
  UDP-GlcNAc biosynthesis, prokaryotes, Fru-6P => UDP-GlcNAc (M00909)
  UDP-MurNAc biosynthesis, Fru-6P => UDP-MurNAc (M00995)
  UDP-GlcA/GalA biosynthesis, UDP-Glc => UDP-GlcA => UDP-GalA (M00999)
